Mycolic acid biosynthesis - Citricoccus muralis
KEGG pathway cmua00074
Organism: Citricoccus muralis (Prokaryotes > Bacteria > Actinomycetota > Citricoccus)
Projected from a reference pathway through KEGG orthologs, so not all of it need apply to this organism.
Class: Metabolism > Lipid metabolism

Reactions:
* Acetyl-CoA => Malonyl-CoA. ATP + Acetyl-CoA + HCO3- <=> ADP + Orthophosphate + Malonyl-CoA (R00742, EC 6.4.1.2). Catalysed by acetyl-CoA/propionyl-CoA/long-chain acyl-CoA carboxylase, biotin carboxylase, biotin carboxyl carrier protein: P8192_04930, P8192_08985.
* Malonyl-CoA + Acyl-carrier protein => Malonyl-[acyl-carrier protein]. Malonyl-CoA + Acyl-carrier protein <=> CoA + Malonyl-[acyl-carrier protein] (R01626, EC 2.3.1.39). Catalysed by [acyl-carrier-protein] S-malonyltransferase: P8192_06765.
* Very-long-chain acyl-CoA => Very-long-chain alpha-carboxyacyl-CoA. ATP + Very-long-chain acyl-CoA + HCO3- <=> ADP + Orthophosphate + Very-long-chain alpha-carboxyacyl-CoA (R13256, EC 6.4.1.-). Catalysed by acetyl-CoA/propionyl-CoA/long-chain acyl-CoA carboxylase, biotin carboxylase, biotin carboxyl carrier protein: P8192_04930, P8192_08985; propionyl-CoA/long-chain acyl-CoA carboxylase carboxyl transferase subunit: P8192_04970.
* Apo-[acyl-carrier protein] => Acyl-carrier protein. CoA + Apo-[acyl-carrier protein] <=> Adenosine 3',5'-bisphosphate + Acyl-carrier protein (R01625, EC 2.7.8.7). Catalysed by holo-[acyl-carrier protein] synthase: P8192_10420.

Other genes on the map:
* P8192_06755: acyl carrier protein [K02078]
